One subsystem of EMBL GEMs Synechococcus elongatus PCC 6301, a genome-scale metabolic model of Synechococcus elongatus PCC 6301: 4 reactions and 4 genes.
The model file names no subsystems; reactions are grouped by the subsystem or pathway that their identifiers have in BiGG, VMH, KEGG or MetaCyc, so a group may be only a fragment of its pathway.

- Acetyl-CoA + H2O + Oxaloacetate -> Citrate + CoA + H+ in the cytosol. Citrate synthase (EC 2.3.3.3), encoded by PCC6301pg_RS03180.
- Citrate <-> Isocitrate in the cytosol. Aconitase (EC 4.2.1.3), encoded by acnB.
- Isocitrate + NADP+ <-> 2-Oxoglutarate + CO2 + NADPH in the cytosol. Isocitrate dehydrogenase (NADP) (EC 1.1.1.42), encoded by WP_011244682.1.
- Fumarate + H2O <-> L-Malate in the cytosol. Fumarase (EC 4.2.1.2), encoded by fumC.

Genes: acnB, PCC6301pg_RS03180, fumC, WP_011244682.1

Subsystem: Citric Acid Cycle